L-ascorbate biosynthesis in Momordica charantia

Class: Cofactor biosynthesis. Proteins placed by automatic annotation (unreviewed entries).

Member: L-gulonolactone oxidase (EC 1.1.3.8). Genes: LOC111013948 (A0A6J1CQZ5)
  L-gulono-1,4-lactone + O2 = L-ascorbate + H2O2 + H(+) [RHEA:32363]
Other members. Genes: LOC111021307 (A0A6J1DK81)
